Organism: Mus musculus (translated from human by orthology)

Regulation collected from pathway and interaction resources:
- E2f4 (Transcription factor E2F4) regulates transcription of [this gene product] [HTRIdb; PMID 17531812]

Target: Or4f17
Identifier: A0A1L1SVB5